7-cyano-7-deazaguanine biosynthesis in Chryseobacterium soli

Class: Purine metabolism. Proteins placed by automatic annotation (unreviewed entries).

Member: 6-carboxytetrahydropterin synthase (EC 4.1.2.50). Genes: IW15_05505 (A0A086A990)
  7,8-dihydroneopterin 3'-triphosphate + H2O = 6-carboxy-5,6,7,8-tetrahydropterin + triphosphate + acetaldehyde + 2 H(+) [RHEA:27966]
Member: 7-carboxy-7-deazaguanine synthase (EC 4.3.99.3). Genes: queE (IW15_03530, A0A086ACV2)
  6-carboxy-5,6,7,8-tetrahydropterin + H(+) = 7-carboxy-7-carbaguanine + NH4(+) [RHEA:27974]
